A KEGG organism pathway
Organism: Pseudoalteromonas marina (Prokaryotes > Bacteria > other Gammaproteobacteria > Pseudoalteromonas)
Projected from a reference pathway through KEGG orthologs, so not all of it need apply to this organism.

[Reactions]
L-Arginine <=> D-Arginine (R00567, EC 5.1.1.10). Catalysed by amino-acid racemase: CPA52_04140.
L-Alanine <=> D-Alanine (R00401, EC 5.1.1.1). Catalysed by alanine racemase: alr (CPA52_03085).
D-Alanine => D-Alanyl-D-alanine. ATP + 2 D-Alanine <=> ADP + Orthophosphate + D-Alanyl-D-alanine (R01150, EC 6.3.2.4). Catalysed by D-alanine-D-alanine ligase: CPA52_13275.
L-Glutamine <=> D-Glutamine (R00579, EC 5.1.1.10). Catalysed by amino-acid racemase: CPA52_04140.
D-Glutamine => D-Glutamate. D-Glutamine + H2O <=> D-Glutamate + Ammonia (R01579, EC 3.5.1.2). Catalysed by glutaminase: CPA52_03525.
D-Glutamate => UDP-N-acetylmuramoyl-L-alanyl-D-glutamate. ATP + UDP-N-acetylmuramoyl-L-alanine + D-Glutamate <=> ADP + Orthophosphate + UDP-N-acetylmuramoyl-L-alanyl-D-glutamate (R02783, EC 6.3.2.9). Catalysed by UDP-N-acetylmuramoylalanine--D-glutamate ligase: murD (CPA52_13295).
L-Glutamate <=> D-Glutamate (R00260, EC 5.1.1.3). Catalysed by glutamate racemase: CPA52_14750.
L-Serine <=> D-Serine (R00589, EC 5.1.1.10). Catalysed by amino-acid racemase: CPA52_04140.
L-Ornithine <=> D-Ornithine (R00672, EC 5.1.1.10). Catalysed by amino-acid racemase: CPA52_04140.
L-Cysteine <=> D-Cysteine (R00903, EC 5.1.1.10). Catalysed by amino-acid racemase: CPA52_04140.
LL-2,6-Diaminoheptanedioate <=> meso-2,6-Diaminoheptanedioate (R02735, EC 5.1.1.7). Catalysed by diaminopimelate epimerase: CPA52_00565.
meso-2,6-Diaminoheptanedioate => L-Lysine. meso-2,6-Diaminoheptanedioate <=> L-Lysine + CO2 (R00451, EC 4.1.1.20). Catalysed by diaminopimelate decarboxylase: CPA52_01050, lysA (CPA52_00570).
L-Lysine <=> D-Lysine (R00460, EC 5.1.1.10). Catalysed by amino-acid racemase: CPA52_04140.

The pathway described above: D-Amino acid metabolism - Pseudoalteromonas marina
KEGG pathway pmaa00470
Class: Metabolism > Metabolism of other amino acids
